Wybutosine-tRNA(Phe) biosynthesis in Lophium mytilinum

Class: tRNA modification. Proteins placed by automatic annotation (unreviewed entries).

Member: tRNA 4-demethylwyosine synthase (AdoMet-dependent) (EC 4.1.3.44). Genes: BU16DRAFT_574315 (A0A6A6QJI7)
  N(1)-methylguanosine(37) in tRNA(Phe) + pyruvate + S-adenosyl-L-methionine = 4-demethylwyosine(37) in tRNA(Phe) + 5'-deoxyadenosine + L-methionine + CO2 + H2O [RHEA:36347]
